EMBL GEMs Ureaplasma canigenitalium ATCC 51252: Exchange and demand reactions
Organism: Ureaplasma canigenitalium ATCC 51252
65 reactions.

Boundary reactions, extracellular space, both ways: H2O; H+; L-Leucine; 4-Aminobenzoate; Chloride; 4-Aminobutanoate; Acetaldehyde; Phosphate; Riboflavin; Adenosine; Ammonium; L-Glutamine; L-Serine; L-Threonine; L-Arginine; AMP; Cys-Gly; Fe3+; L-Lysine; Ornithine; L-Aspartate; L-Phenylalanine; Potassium; Beta-Alanine; Methanol; Benzoate; Calcium; Magnesium; Mn2+; Co2+; Zinc; CO2; Coenzyme A; Cu2+; O2; L-Glutamate; Cytidine; Deoxyguanosine; Fe2+; Folate; D-Fructose; Glycerophosphoglycerol; Guanosine; Guanine; Hydrogen sulfide; L-Histidine; L-Isoleucine; D-Mannose 1-phosphate; D-Mannose; L-Methionine; Undecaprenyl-diphospho-N-acetylmuramoyl-(N-acetylglucosamine)-L-ala-D-glu-meso-2,6-diaminopimeloyl-D-ala-D-ala; NMN; N Ribosylnicotinamide C11H15N2O5; Phosphoenolpyruvate; L-Prolinylglycine; Putrescine; Pyridoxal; Pyruvate; L-Tryptophan; L-Tyrosine; L-Valine; Sulfur; Thiamin; Thymine; Xanthosine.